D-erythroascorbate biosynthesis in Lachancea meyersii CBS 8951

Class: Cofactor biosynthesis. Proteins placed by automatic annotation (unreviewed entries).

Sub-pathway: dehydro-D-arabinono-1,4-lactone from D-arabinose
Step 2 of 2: D-arabinono-1,4-lactone oxidase (EC 1.1.3.37). Genes: LAME_0G06238G (A0A1G4K7K4)
  D-arabinono-1,4-lactone + O2 = dehydro-D-arabinono-1,4-lactone + H2O2 + H(+) [RHEA:23756]
